One subsystem of AGORA2 Brachyspira aalborgi 513A, a genome-scale metabolic model of Brachyspira aalborgi 513A, version 2.01: 5 reactions and 8 genes.

- crotonoyl-CoA(4-) + H+ + NADH <-> Butanoyl-CoA + NAD+ in the cytosol. acyl-CoA dehydrogenase (butanoyl-CoA) (EC 1.3.8.1), encoded by Brachyspira_aalborgi_513A__.RAST.CDS.740. MetaNetX MNXR410.
- Acetoacetate + Butanoyl-CoA <-> Acetoacetyl-CoA + Butyrate in the cytosol. butyrate---acetoacetate CoA-transferase (EC 2.8.3.9), encoded by Brachyspira_aalborgi_513A__.RAST.CDS.2026 or Brachyspira_aalborgi_513A__.RAST.CDS.2025. MetaNetX MNXR8348.
- Acetoacetyl-CoA + H+ + NADPH -> (S)-3-hydroxybutanoyl-CoA(4-) + NADP+ in the cytosol. acetoacetyl-CoA reductase reversible, encoded by Brachyspira_aalborgi_513A__.RAST.CDS.1395.
- (R)-Acetoin + CoA + NAD+ <-> Acetaldehyde + Acetyl-CoA + H+ + NADH in the cytosol. acetoin dehydrogenase complex (EC 2.3.1.190), encoded by Brachyspira_aalborgi_513A__.RAST.CDS.2196 and Brachyspira_aalborgi_513A__.RAST.CDS.2195 and unknown gene and Brachyspira_aalborgi_513A__.RAST.CDS.2198. MetaNetX MNXR9077.
- (R)-3-hydroxybutyrate + NAD+ <-> Acetoacetate + H+ + NADH in the cytosol. (R)-3-Hydroxybutanoate:NAD+ oxidoreductase (EC 1.1.1.30), encoded by Brachyspira_aalborgi_513A__.RAST.CDS.1398. MetaNetX MNXR943.

Genes: Brachyspira_aalborgi_513A__.RAST.CDS.740, Brachyspira_aalborgi_513A__.RAST.CDS.2196, Brachyspira_aalborgi_513A__.RAST.CDS.2195, Brachyspira_aalborgi_513A__.RAST.CDS.2198, Brachyspira_aalborgi_513A__.RAST.CDS.2026, Brachyspira_aalborgi_513A__.RAST.CDS.2025, Brachyspira_aalborgi_513A__.RAST.CDS.1398, Brachyspira_aalborgi_513A__.RAST.CDS.1395

Subsystem: Butanoate metabolism